Organism: Anthoceros agrestis
Source: MapMan bin assignment (PLAZA 5.0)

Genes assigned to this bin (3):
- AagrBONN_evm.TU.Sc2ySwM_344.1638
- AagrBONN_evm.TU.Sc2ySwM_344.2592
- AagrBONN_evm.TU.Sc2ySwM_117.3068

MapMan bin: Vesicle trafficking > post-Golgi trafficking > coat protein recruiting > ARF-GTPase activation > class II ARF-GAP protein
Identifier: 22.3.2.3.2
Parent bin: Vesicle trafficking > post-Golgi trafficking > coat protein recruiting > ARF-GTPase activation
